A KEGG organism pathway
Organism: Enterobacter pasteurii (Prokaryotes > Bacteria > Enterobacteria > Enterobacter)
Genes are placed on KEGG's reference pathway by orthology. The organism may not use every step.

## Reaction sequence 1 (genes listed for only part of it)
Step 1: L-Lysine => Cadaverine. L-Lysine <=> Cadaverine + CO2 (R00462, EC 4.1.1.18). Catalysed by lysine decarboxylase: HWQ17_08430.
Step 2: Cadaverine => 5-Aminopentanal. Cadaverine + 2-Oxoglutarate <=> 5-Aminopentanal + L-Glutamate (R12214, EC 2.6.1.82). Catalysed by putrescine aminotransferase: ygjG (HWQ17_16560).
Step 3: 5-Aminopentanal => 5-Aminopentanoate. 5-Aminopentanal + NAD+ + H2O <=> 5-Aminopentanoate + NADH + H+ (R12215, EC 1.2.1.19). Catalysed by aminobutyraldehyde dehydrogenase: patD (HWQ17_01230).
Step 4: 5-Aminopentanoate <=> 5-Oxopentanoate. Reaction R02274. No gene is listed for this step.
Step 5: 5-Oxopentanoate <=> Glutarate. 5-Oxopentanoate + NAD+ + H2O <=> Glutarate + NADH + H+ (R02401, EC 1.2.1.20). Catalysed by succinate-semialdehyde dehydrogenase / glutarate-semialdehyde dehydrogenase: HWQ17_09670, HWQ17_15810.
Step 6: Glutarate + 2-Oxoglutarate => (S)-2-Hydroxyglutarate + Succinate. Reaction R12216. No gene is listed for this step.
Step 7: (S)-2-Hydroxyglutarate => 2-Oxoglutarate. Reaction R12217. No gene is listed for this step.

## Further reactions
* Crotonoyl-CoA => (S)-3-Hydroxybutanoyl-CoA. (S)-3-Hydroxybutanoyl-CoA <=> Crotonoyl-CoA + H2O (R03026, EC 4.2.1.17). Catalysed by enoyl-CoA hydratase: HWQ17_02355; 3-hydroxyacyl-CoA dehydrogenase / enoyl-CoA hydratase / 3-hydroxybutyryl-CoA epimerase: fadJ (HWQ17_20140); 3-hydroxyacyl-CoA dehydrogenase / enoyl-CoA hydratase / 3-hydroxybutyryl-CoA epimerase / enoyl-CoA isomerase: fadB (HWQ17_14355).
* (S)-3-Hydroxybutanoyl-CoA <=> Acetoacetyl-CoA. (S)-3-Hydroxybutanoyl-CoA + NAD+ <=> Acetoacetyl-CoA + NADH + H+ (R01975, EC 1.1.1.35). Catalysed by 3-hydroxyacyl-CoA dehydrogenase / enoyl-CoA hydratase / 3-hydroxybutyryl-CoA epimerase: fadJ; 3-hydroxyacyl-CoA dehydrogenase / enoyl-CoA hydratase / 3-hydroxybutyryl-CoA epimerase / enoyl-CoA isomerase: fadB.
* Acetoacetyl-CoA => Acetyl-CoA. 2 Acetyl-CoA <=> CoA + Acetoacetyl-CoA (R00238, EC 2.3.1.9). Catalysed by acetyl-CoA C-acetyltransferase: HWQ17_17790.
* L-Lysine <=> D-Lysine (R00460, EC 5.1.1.10). Catalysed by amino-acid racemase: HWQ17_17850.
* 2-Oxoadipate => (R)-2-Hydroxyglutarate. 2-Oxoadipate + Oxygen <=> (R)-2-Hydroxyglutarate + CO2 (R13011, EC 1.13.11.93). Catalysed by 2-oxoadipate dioxygenase/decarboxylase: HWQ17_02065.
* (R)-2-Hydroxyglutarate <=> 2-Oxoglutarate (R13036, EC 1.1.-.-). Catalysed by (R)-2-hydroxyglutarate dehydrogenase: HWQ17_03455.
* [Dihydrolipoyllysine-residue succinyltransferase] S-glutaryldihydrolipoyllysine => Glutaryl-CoA. Glutaryl-CoA + Enzyme N6-(dihydrolipoyl)lysine <=> CoA + [Dihydrolipoyllysine-residue succinyltransferase] S-glutaryldihydrolipoyllysine (R02571, EC 2.3.1.61). Catalysed by 2-oxoglutarate dehydrogenase E2 component (dihydrolipoamide succinyltransferase): odhB (HWQ17_06235).
* Enzyme N6-(dihydrolipoyl)lysine => Enzyme N6-(lipoyl)lysine. Enzyme N6-(dihydrolipoyl)lysine + NAD+ <=> Enzyme N6-(lipoyl)lysine + NADH + H+ (R07618, EC 1.8.1.4). Catalysed by dihydrolipoyl dehydrogenase: lpdA (HWQ17_08770).

This pathway is Lysine degradation - Enterobacter pasteurii.
KEGG pathway ept00310
Class: Metabolism > Amino acid metabolism
